# Protein export - Paenibacillus marchantiae
KEGG pathway pmah03060
Organism: Paenibacillus marchantiae (Prokaryotes > Bacteria > Bacilli > Paenibacillus)
The steps and any description are KEGG's general ones. This genome's genes are matched to them by orthology.
Class: Genetic Information Processing > Folding, sorting and degradation

[Genes]
  secY (PTQ21_01600): preprotein translocase subunit SecY [K03076]
  secE (PTQ21_01775): preprotein translocase subunit SecE [K03073]
  secG (PTQ21_06120): preprotein translocase subunit SecG [K03075]
  secF (PTQ21_30125): protein translocase subunit SecF [K03074]
  yajC (PTQ21_30155): preprotein translocase subunit YajC [K03210]
  yidC (PTQ21_18300): membrane protein insertase YidC [K03217]
  PTQ21_05145: YidC/Oxa1 family membrane protein insertase [K03217]
  PTQ21_22585: accessory Sec system translocase SecA2 [K03070; EC 7.4.2.8]
  secA (PTQ21_02135): preprotein translocase subunit SecA [K03070; EC 7.4.2.8]
  ffh (PTQ21_16330): signal recognition particle protein [K03106; EC 3.6.5.4]
  ftsY (PTQ21_16315): signal recognition particle-docking protein FtsY [K03110]
  tatA (PTQ21_11740): twin-arginine translocase TatA/TatE family subunit [K03116]
  tatC (PTQ21_11745): twin-arginine translocase subunit TatC [K03118]
  lepB (PTQ21_16370): signal peptidase I [K03100; EC 3.4.21.89]
  lepB (PTQ21_08435): signal peptidase I [K03100; EC 3.4.21.89]
  lspA (PTQ21_27255): signal peptidase II [K03101; EC 3.4.23.36]
  lspA (PTQ21_03670): signal peptidase II [K03101; EC 3.4.23.36]
